Retinol metabolism in Candidatus Nitrosopumilus koreensis AR1
Subsystem of Path2Models BMID000000142260, a genome-scale metabolic model of Candidatus Nitrosopumilus koreensis AR1. It holds 2 reactions and 2 genes.
The model assigns no subsystems; reactions are grouped by the KEGG pathway of their KEGG reaction, so a group may be only a fragment of its pathway. Arrows are two-way because the pipeline did not curate directions.

reaction | equation | compartment | EC | gene rule | PMID
retinol:NAD+ oxidoreductase | H(+) + NADH(2-) + retinal <-> all-trans-retinol + NAD(+) | intracellular | 1.1.1.1, 1.1.1.105 | NKOR_RS02680 [NKOR_02700] or NKOR_RS06775 [NKOR_06810] | -
retinol: NADP+ oxidoreductase | H(+) + retinal + NADPH <-> all-trans-retinol + NADP(+) | intracellular | 1.1.1.-, 1.1.1.105, 1.1.1.300 | NKOR_RS02680 [NKOR_02700] or NKOR_RS06775 [NKOR_06810] | -